# RNA biosynthesis > organelle machinery > RNA polymerase activities > plastid-encoded RNA polymerase (PEP) complex > regulatory co-factor components > component TAC18

Organism: Amborella trichopoda
Source: MapMan bin assignment (PLAZA 5.0)

Genes assigned to this bin (1):
- ATR0829G043

Identifier: 15.6.1.2.3.8
Parent bin: RNA biosynthesis > organelle machinery > RNA polymerase activities > plastid-encoded RNA polymerase (PEP) complex > regulatory co-factor components
